# Protein biosynthesis > translation elongation > eEF5 poly-P/G elongation factor activity > poly-P/G elongation factor (eEF5/eIF5A)

Organism: Lolium perenne
Source: MapMan bin assignment (PLAZA 5.0)

Genes assigned to this bin (3):
- V3.Lp_chr2_0G12796
- V3.Lp_chr2_0G5666
- V3.Lp_chr5_0G5370

Identifier: 17.5.3.1
Parent bin: Protein biosynthesis > translation elongation > eEF5 poly-P/G elongation factor activity
